MapMan bin: RNA processing > organelle machinery > RNA modification > C-to-U RNA editing > RNA editing co-factor (WTG1)
Species: Dioscorea dumetorum
Database: MapMan bin assignment (PLAZA 5.0)
Identifier: 16.11.3.3.5
Parent bin: RNA processing > organelle machinery > RNA modification > C-to-U RNA editing

Genes assigned to this bin (2):
- DDU521G0218
- DDU308G0046
